GMP biosynthesis in Desulforhopalus singaporensis

Class: Purine metabolism. Proteins placed by automatic annotation (unreviewed entries).

Sub-pathway: GMP from XMP (L-Gln route)
Step 1 of 1: GMP synthase (glutamine-hydrolyzing) (EC 6.3.5.2). Genes: guaA (SAMN05660330_01914, A0A1H0Q9L8)
  XMP + L-glutamine + ATP + H2O = GMP + L-glutamate + AMP + diphosphate + 2 H(+) [RHEA:11680]
